L-lysine degradation via saccharopine pathway in Paradevosia tibetensis

Class: Amino-acid degradation. Proteins placed by automatic annotation (unreviewed entries).

Sub-pathway: glutaryl-CoA from L-lysine
Step 6 of 6: dihydrolipoyllysine-residue succinyltransferase (EC 2.3.1.61). Genes: odhB (FNA67_20695, A0A5B9DTN8)
  N(6)-[(R)-dihydrolipoyl]-L-lysyl-[protein] + succinyl-CoA = N(6)-[(R)-S(8)-succinyldihydrolipoyl]-L-lysyl-[protein] + CoA [RHEA:15213]
